10093 (GEMsforTrophicLevels): Ubiquinone synthesis
Organism: Mus pahari
10 reactions and 3 genes.

- 4-hydroxyphenylpyruvate + H+ + NADH => NAD+ + 4-hydroxyphenyllactate in the mitochondria. 3- (4-Hydroxyphenyl-)Lactate Formation (EC 1.1.1.222, 1.1.1.237), no gene assigned. PMID 11583838, 12232327.
- 4-hydroxyphenyllactate => H2O + 4-coumarate in the mitochondria. 4-Hydroxycinnamate Formation (EC 4.2.1.-), no gene assigned. PMID 11583838, 12232327.
- ATP + CoA + 4-coumarate => AMP + PPi + 4-coumaroyl-CoA in the mitochondria. P-Coumaroyl Coenzyme A Formation (EC 6.2.1.12), no gene assigned. PMID 11583838, 12232327.
- CoA + H2O + NAD+ + 4-coumaroyl-CoA => acetyl-CoA + H+ + NADH + 4-hydroxybenzoyl-CoA in the mitochondria. 4-Hydroxybenzoyl Coenzyme A Formation, no gene assigned. PMID 11583838, 12232327.
- H2O + 4-hydroxybenzoyl-CoA => 4-hydroxybenzoate + CoA + H+ in the mitochondria. 4-Hydroxybenzoate Formation (EC 3.1.2.23), no gene assigned. PMID 11583838, 12232327.
- 3-decaprenyl-4-hydroxybenzoate + H+ + NADH + O2 => 3,4-dihydroxy-5-all-trans-decaprenylbenzoate + H2O + NAD+ in the mitochondria. Hydroxylation of 3-Decaprenyl-4-Hydroxybenzoate (NADH), no gene assigned. PMID 11051212.
- 2-methoxy-6-(all-trans-decaprenyl)phenol + O2 => H2O + 2-Decaprenyl-6-Methoxy-1,4-Benzoquinone in the mitochondria. Ubiquinone Biosynthesis Monooxgenase Coq6, encoded by Coq6. PMID 11051212, 1965190, 7380842.
- SAM + 2-Decaprenyl-6-Methoxy-1,4-Benzoquinone => H+ + SAH + 2-Decaprenyl-6-Methoxy-3-Methyl-1,4-Benzoquinone in the mitochondria. Ubiquinone Biosynthesis Methyltransferase Coq5, no gene assigned. PMID 10777520, 1965190, 7380842.
- H+ + NADPH + O2 + 2-Decaprenyl-6-Methoxy-3-Methyl-1,4-Benzoquinone => H2O + NADP+ + 2-Decaprenyl-5-Hydroxy-6-Methoxy-3-Methyl-1,4-Benzoquinone in the mitochondria. Ubiquinone Biosynthesis Coq7 (EC 3.1.1.1), encoded by Coq7. PMID 11051212, 1965190, 7380842.
- SAM + 2-Decaprenyl-5-Hydroxy-6-Methoxy-3-Methyl-1,4-Benzoquinone => H+ + SAH + ubiquinone in the mitochondria. Methyltransferase Coq3, encoded by Coq3. PMID 10777520, 11051212, 1965190, 7380842.